Galactose metabolism in Pseudoduganella guangdongensis

Class: Carbohydrate metabolism. Proteins placed by automatic annotation (unreviewed entries).

Member: UDP-glucose 4-epimerase (EC 5.1.3.2). Genes: galE (GTP41_23355, A0A6N9HMZ9)
  UDP-alpha-D-glucose = UDP-alpha-D-galactose [RHEA:22168]
